D-alanine biosynthesis in Aureicoccus marinus

Class: Amino-acid biosynthesis. Proteins placed by automatic annotation (unreviewed entries).

Sub-pathway: D-alanine from L-alanine
Step 1 of 1: alanine racemase (EC 5.1.1.1). Genes: BST99_11775 (A0A2S7TA16)
  L-alanine = D-alanine [RHEA:20249]
